A KEGG organism pathway
Organism: Dyella kyungheensis (Prokaryotes > Bacteria > other Gammaproteobacteria > Dyella)
The steps and any description are KEGG's general ones. This genome's genes are matched to them by orthology.
Only part of this genome's gene assignments is listed here.

## Reactions
- L-Methionine => S-Adenosyl-L-methionine. Orthophosphate + Diphosphate + S-Adenosyl-L-methionine <=> ATP + L-Methionine + H2O (R00177, EC 2.5.1.6). Catalysed by S-adenosylmethionine synthetase: metK (ACN9MB_18845).

The pathway described above: Biosynthesis of various plant secondary metabolites - Dyella kyungheensis
KEGG pathway dky00999
Class: Metabolism > Biosynthesis of other secondary metabolites
